A KEGG organism pathway
Organism: Amycolatopsis carbonis (Prokaryotes > Bacteria > Actinomycetota > Amycolatopsis)
Projected from a reference pathway through KEGG orthologs, so not all of it need apply to this organism.

[Reactions]
- Dimethylallyl diphosphate + Isopentenyl diphosphate <=> Diphosphate + Geranyl diphosphate (R01658, EC 2.5.1.1). Catalysed by geranylgeranyl diphosphate synthase, type I: QRX50_36460, QRX50_40390, QRX50_45400, QRX50_48805.
- Geranyl diphosphate + Isopentenyl diphosphate <=> Diphosphate + trans,trans-Farnesyl diphosphate (R02003, EC 2.5.1.10). Catalysed by geranylgeranyl diphosphate synthase, type I: QRX50_36460, QRX50_40390, QRX50_45400, QRX50_48805.
- trans,trans-Farnesyl diphosphate + Isopentenyl diphosphate <=> Diphosphate + Geranylgeranyl diphosphate (R02061, EC 2.5.1.29). Catalysed by geranylgeranyl diphosphate synthase, type I: QRX50_36460, QRX50_40390, QRX50_45400, QRX50_48805.

The pathway described above: Biosynthesis of various other secondary metabolites - Amycolatopsis carbonis
KEGG pathway acab00997
Class: Metabolism > Biosynthesis of other secondary metabolites
